Tetrahydrobiopterin metabolism in Veillonella parvula ACS 068 V Sch12
Subsystem of AGORA2 Veillonella parvula ACS 068 V Sch12, a genome-scale metabolic model of Veillonella parvula ACS 068 V Sch12, version 2.01. It holds 4 reactions and 4 genes.

1. Sepiapterin aminohydrolase
   H2O + H+ + Sepiapterin ⇌ Ammonium + Xanthopterin-B2  (cytosol)
   Genes: HMPREF9323_RS02215

2. 6, 7-Dihydropteridine Reductase, EC 1.5.1.34
   6,7-dihydrobiopterin + H+ + NADH → NAD+ + 5,6,7,8-tetrahydrobiopterin  (cytosol)
   Genes: HMPREF9323_RS05525
   MetaNetX MNXR97436

3. GTP Cyclohydrolase I, EC 3.5.4.16
   GTP + H2O → 7,8-dihydroneopterin 3-triphosphate(4-) + Formate + H+  (cytosol)
   Genes: 768727.3.1721_1.peg or 768727.3.1908_1.peg
   Rhea 17476; KEGG R00424; MetaNetX MNXR100453

4. NADPH:6, 7-Dihydropteridine Oxidoreductase Ec:1.5.1.34
   6,7-dihydrobiopterin + H+ + NADPH → NADP+ + 5,6,7,8-tetrahydrobiopterin  (cytosol)
   Genes: HMPREF9323_RS05525
   MetaNetX MNXR105334

Genes: HMPREF9323_RS02215, HMPREF9323_RS05525, 768727.3.1721_1.peg, 768727.3.1908_1.peg